# Glycine, serine and threonine metabolism - Thermoflexus hugenholtzii
KEGG pathway thug00260
Organism: Thermoflexus hugenholtzii (Prokaryotes > Bacteria > Chloroflexota > Thermoflexus)
The steps and any description are KEGG's general ones. This genome's genes are matched to them by orthology.
Only part of this genome's gene assignments is listed here.
Class: Metabolism > Amino acid metabolism

## Serine biosynthesis, glycerate-3P => serine (module M00020, partly present)
1. 3-Phospho-D-glycerate <=> 3-Phosphonooxypyruvate. 3-Phospho-D-glycerate + NAD+ <=> 3-Phosphonooxypyruvate + NADH + H+ (R01513, EC 1.1.1.95). Catalysed by D-3-phosphoglycerate dehydrogenase / 2-oxoglutarate reductase: serA (KNN16_04235).
2. 3-Phosphonooxypyruvate <=> O-Phospho-L-serine. Reaction R04173.
3. O-Phospho-L-serine => L-Serine. O-Phospho-L-serine + H2O <=> L-Serine + Orthophosphate (R00582, EC 3.1.3.3). Catalysed by phosphoserine phosphatase: KNN16_04245.

## Glycine cleavage system (module M00621, partly present)
1. Glycine + Lipoylprotein <=> [Protein]-S8-aminomethyldihydrolipoyllysine + CO2 (R03425, EC 1.4.4.2). Catalysed by glycine cleavage system P protein (glycine dehydrogenase) subunit 1: gcvPA (KNN16_00270); glycine cleavage system P protein (glycine dehydrogenase) subunit 2: gcvPB (KNN16_00265).
2. [Protein]-S8-aminomethyldihydrolipoyllysine + Tetrahydrofolate => Dihydrolipoylprotein + 5,10-Methylenetetrahydrofolate + Ammonia. Reaction R04125.
3. Dihydrolipoylprotein => Lipoylprotein. Dihydrolipoylprotein + NAD+ <=> Lipoylprotein + NADH + H+ (R03815, EC 1.8.1.4). Catalysed by dihydrolipoyl dehydrogenase: lpdA (KNN16_02310).
4. From the substrate of step 2: Glycine + Tetrahydrofolate => Ammonia + 5,10-Methylenetetrahydrofolate. Glycine + Tetrahydrofolate + NAD+ <=> 5,10-Methylenetetrahydrofolate + Ammonia + CO2 + NADH + H+ (R01221, EC 1.4.1.27). Catalysed by glycine cleavage system P protein (glycine dehydrogenase) subunit 1: gcvPA; glycine cleavage system P protein (glycine dehydrogenase) subunit 2: gcvPB; dihydrolipoyl dehydrogenase: lpdA; glycine cleavage system H protein: gcvH (KNN16_00275).

## Further reactions
4-Phospho-L-aspartate => L-Aspartate 4-semialdehyde. L-Aspartate 4-semialdehyde + Orthophosphate + NADP+ <=> 4-Phospho-L-aspartate + NADPH + H+ (R02291, EC 1.2.1.11). Catalysed by aspartate-semialdehyde dehydrogenase: asd (KNN16_14245).
L-Aspartate 4-semialdehyde <=> L-Homoserine. L-Homoserine + NAD+ <=> L-Aspartate 4-semialdehyde + NADH + H+ (R01773, EC 1.1.1.3). Catalysed by homoserine dehydrogenase: KNN16_02450.
L-Aspartate 4-semialdehyde <=> L-Homoserine. L-Homoserine + NADP+ <=> L-Aspartate 4-semialdehyde + NADPH + H+ (R01775, EC 1.1.1.3). Catalysed by homoserine dehydrogenase: KNN16_02450.
Glycine <=> L-Serine. 5,10-Methylenetetrahydrofolate + Glycine + H2O <=> Tetrahydrofolate + L-Serine (R00945, EC 2.1.2.1). Catalysed by glycine hydroxymethyltransferase: gcvT (KNN16_11715).
Aminoacetone => Methylglyoxal. Aminoacetone + H2O + Oxygen <=> Methylglyoxal + Ammonia + Hydrogen peroxide (R02529, EC 1.4.3.4). Catalysed by monoamine oxidase: KNN16_11115.
L-Threonine => L-2-Amino-3-oxobutanoic acid. L-Threonine + NAD+ <=> L-2-Amino-3-oxobutanoic acid + NADH + H+ (R01465, EC 1.1.1.103). Catalysed by threonine 3-dehydrogenase: tdh (KNN16_11005).
L-Serine => L-Tryptophan. L-Serine + Indoleglycerol phosphate <=> L-Tryptophan + D-Glyceraldehyde 3-phosphate + H2O (R02722, EC 4.2.1.20). Catalysed by tryptophan synthase beta chain: trpB (KNN16_11055); tryptophan synthase beta chain: KNN16_12415.
